Proline degradation in Gulosibacter molinativorax ON4

Genome GCF_003010915.2 (Actinomycetota); 2 of 2 orthologous groups present.

- AdhE, Succinate-semialdehyde dehydrogenase (COG1012; EC 1.2.1.16): GMOLON4_RS03120 (WP_245575349.1, 702 aa), GMOLON4_RS03685 (WP_026936653.1, 508 aa), GMOLON4_RS04505 (WP_265576771.1, 476 aa), GMOLON4_RS06785 (WP_051266342.1, 488 aa), GMOLON4_RS07400 (WP_026936282.1, 460 aa), GMOLON4_RS07500 (WP_026936266.1, 493 aa), GMOLON4_RS09365 (WP_084147682.1, 484 aa), GMOLON4_RS09560 (WP_026936458.1, 491 aa), GMOLON4_RS09620 (WP_051266555.1, 1185 aa), GMOLON4_RS09665 (WP_026936473.1, 497 aa), GMOLON4_RS11220 (WP_026936789.1, 503 aa), GMOLON4_RS11260 (WP_026936797.1, 457 aa), GMOLON4_RS11285 (WP_051266736.1, 512 aa), GMOLON4_RS11365 (WP_026936816.1, 487 aa), GMOLON4_RS12335 (WP_026937788.1, 495 aa), GMOLON4_RS12725 (WP_026936570.1, 1411 aa), GMOLON4_RS13350 (WP_026937525.1, 452 aa), GMOLON4_RS15085 (WP_026935945.1, 464 aa), GMOLON4_RS15245 (WP_026935918.1, 490 aa), GMOLON4_RS15310 (WP_026935908.1, 456 aa), GMOLON4_RS16010 (WP_026937281.1, 472 aa)
  (1) succinate semialdehyde + NADP(+) + H2O = succinate + NADPH + 2 H(+). (2) succinate semialdehyde + NAD(+) + H2O = succinate + NADH + 2 H(+)
- PutA, Proline dehydrogenase (COG0506; EC 1.5.5.2): GMOLON4_RS09620 (WP_051266555.1, 1185 aa)
  L-proline + a quinone = (S)-1-pyrroline-5-carboxylate + a quinol + H(+)
